Malonyl-CoA biosynthesis in Amphritea atlantica

Class: Lipid metabolism. Proteins placed by automatic annotation (unreviewed entries).

Sub-pathway: malonyl-CoA from acetyl-CoA
Step 1 of 1: biotin carboxylase (EC 6.3.4.14). Genes: SAMN03080615_02655 (A0A1H9IMW0), SAMN03080615_03010 (A0A1H9JGV5)
  N(6)-biotinyl-L-lysyl-[protein] + hydrogencarbonate + ATP = N(6)-carboxybiotinyl-L-lysyl-[protein] + ADP + phosphate + H(+) [RHEA:13501]
Step 1 of 1: acetyl-CoA carboxytransferase (EC 2.1.3.15). Genes: accD (SAMN03080615_01246, A0A1H9FG73), accA (SAMN03080615_03399, A0A1H9K9P4)
  N(6)-carboxybiotinyl-L-lysyl-[protein] + acetyl-CoA = N(6)-biotinyl-L-lysyl-[protein] + malonyl-CoA [RHEA:54728]
